One subsystem of EMBL GEMs Neorickettsia helminthoeca str Oregon, a genome-scale metabolic model of Neorickettsia helminthoeca str Oregon: 3 reactions and 2 genes.
The model file names no subsystems; reactions are grouped by the subsystem or pathway that their identifiers have in BiGG, VMH, KEGG or MetaCyc, so a group may be only a fragment of its pathway.

1. DCTP deaminase, EC 3.5.4.13
   CTP + H+ + H2O → Ammonium + UTP  (cytosol)
   Genes: WP_038560283.1

2. Pyruvate kinase(5), EC 2.7.1.40
   H+ + IDP + Phosphoenolpyruvate → ITP + Pyruvate  (cytosol)

3. Thymidylate synthase (FAD dependent), EC 2.1.1.148
   DUMP + H+ + 5,10-Methylenetetrahydrofolate + NADPH → DTMP + NADP+ + 5,6,7,8-Tetrahydrofolate  (cytosol)
   Genes: WP_051579503.1

Genes: WP_038560283.1, WP_051579503.1

Subsystem: Pyrimidine metabolism